Pathway: Aminoacyl-tRNA biosynthesis - Providencia stuartii MRSN 2154
KEGG pathway psi00970
Organism: Providencia stuartii MRSN 2154 (Prokaryotes > Bacteria > Enterobacteria > Providencia)
Derived from the reference map by orthology, which does not show that the pathway is active here.
Class: Genetic Information Processing > Translation

## Reactions
  L-Tyrosine => L-Tyrosyl-tRNA(Tyr). ATP + L-Tyrosine + tRNA(Tyr) <=> AMP + Diphosphate + L-Tyrosyl-tRNA(Tyr) (R02918, EC 6.1.1.1). Catalysed by tyrosyl-tRNA synthetase: S70_19630.
  L-Alanine => L-Alanyl-tRNA. ATP + L-Alanine + tRNA(Ala) <=> AMP + Diphosphate + L-Alanyl-tRNA (R03038, EC 6.1.1.7). Catalysed by alanyl-tRNA synthetase: alaS (S70_05855).
  L-Arginine => L-Arginyl-tRNA(Arg). ATP + L-Arginine + tRNA(Arg) <=> AMP + Diphosphate + L-Arginyl-tRNA(Arg) (R03646, EC 6.1.1.19). Catalysed by arginyl-tRNA synthetase: argS (S70_20185).
  L-Asparagine => L-Asparaginyl-tRNA(Asn). ATP + L-Asparagine + tRNA(Asn) <=> AMP + Diphosphate + L-Asparaginyl-tRNA(Asn) (R03648, EC 6.1.1.22). Catalysed by asparaginyl-tRNA synthetase: asnC (S70_17225).
  L-Cysteine => L-Cysteinyl-tRNA(Cys). ATP + L-Cysteine + tRNA(Cys) <=> AMP + Diphosphate + L-Cysteinyl-tRNA(Cys) (R03650, EC 6.1.1.16). Catalysed by cysteinyl-tRNA synthetase: cysS (S70_04785).
  L-Glutamine => Glutaminyl-tRNA. ATP + L-Glutamine + tRNA(Gln) <=> AMP + Diphosphate + Glutaminyl-tRNA (R03652, EC 6.1.1.18). Catalysed by glutaminyl-tRNA synthetase: S70_15680.
  Glycine => Glycyl-tRNA(Gly). ATP + Glycine + tRNA(Gly) <=> AMP + Diphosphate + Glycyl-tRNA(Gly) (R03654, EC 6.1.1.14). Catalysed by glycyl-tRNA synthetase alpha chain: glyQ (S70_08975); glycyl-tRNA synthetase beta chain: glyS (S70_08970).
  L-Histidine => L-Histidyl-tRNA(His). ATP + L-Histidine + tRNA(His) <=> AMP + Diphosphate + L-Histidyl-tRNA(His) (R03655, EC 6.1.1.21). Catalysed by histidyl-tRNA synthetase: hisS (S70_02935).
  L-Isoleucine => L-Isoleucyl-tRNA(Ile). ATP + L-Isoleucine + tRNA(Ile) <=> AMP + Diphosphate + L-Isoleucyl-tRNA(Ile) (R03656, EC 6.1.1.5). Catalysed by isoleucyl-tRNA synthetase: ileS (S70_07200).
  L-Leucine => L-Leucyl-tRNA. ATP + L-Leucine + tRNA(Leu) <=> AMP + Diphosphate + L-Leucyl-tRNA (R03657, EC 6.1.1.4). Catalysed by leucyl-tRNA synthetase: leuS (S70_15385).
  L-Lysine => L-Lysyl-tRNA. ATP + L-Lysine + tRNA(Lys) <=> AMP + Diphosphate + L-Lysyl-tRNA (R03658, EC 6.1.1.6). Catalysed by lysyl-tRNA synthetase, class II: lysS (S70_03540).
  L-Methionine => L-Methionyl-tRNA. ATP + L-Methionine + tRNA(Met) <=> AMP + Diphosphate + L-Methionyl-tRNA (R03659, EC 6.1.1.10). Catalysed by methionyl-tRNA synthetase: metG (S70_16195).
  L-Methionyl-tRNA + 10-Formyltetrahydrofolate <=> Tetrahydrofolate + N-Formylmethionyl-tRNA (R03940, EC 2.1.2.9). Catalysed by methionyl-tRNA formyltransferase: S70_11515.
  L-Phenylalanine => L-Phenylalanyl-tRNA(Phe). ATP + L-Phenylalanine + tRNA(Phe) <=> AMP + Diphosphate + L-Phenylalanyl-tRNA(Phe) (R03660, EC 6.1.1.20). Catalysed by phenylalanyl-tRNA synthetase alpha chain: pheS (S70_19325); phenylalanyl-tRNA synthetase beta chain: pheT (S70_19330).
  L-Proline => L-Prolyl-tRNA(Pro). ATP + L-Proline + tRNA(Pro) <=> AMP + Diphosphate + L-Prolyl-tRNA(Pro) (R03661, EC 6.1.1.15). Catalysed by prolyl-tRNA synthetase: S70_15170.
  L-Serine => L-Seryl-tRNA(Ser). ATP + L-Serine + tRNA(Ser) <=> AMP + Diphosphate + L-Seryl-tRNA(Ser) (R03662, EC 6.1.1.11). Catalysed by seryl-tRNA synthetase: S70_16565.
  L-Threonine => L-Threonyl-tRNA(Thr). ATP + L-Threonine + tRNA(Thr) <=> AMP + Diphosphate + L-Threonyl-tRNA(Thr) (R03663, EC 6.1.1.3). Catalysed by threonyl-tRNA synthetase: thrS (S70_19300).
  L-Tryptophan => L-Tryptophanyl-tRNA(Trp). ATP + L-Tryptophan + tRNA(Trp) <=> AMP + Diphosphate + L-Tryptophanyl-tRNA(Trp) (R03664, EC 6.1.1.2). Catalysed by tryptophanyl-tRNA synthetase: S70_10110.
  L-Valine => L-Valyl-tRNA(Val). ATP + L-Valine + tRNA(Val) <=> AMP + Diphosphate + L-Valyl-tRNA(Val) (R03665, EC 6.1.1.9). Catalysed by valyl-tRNA synthetase: valS (S70_12450).
  L-Aspartate => L-Aspartyl-tRNA(Asp). tRNA(Asp) + L-Aspartate + ATP <=> L-Aspartyl-tRNA(Asp) + Diphosphate + AMP (R05577, EC 6.1.1.12). Catalysed by aspartyl-tRNA synthetase: aspS (S70_20235).
  L-Glutamate => L-Glutamyl-tRNA(Glu). tRNA(Glu) + L-Glutamate + ATP <=> L-Glutamyl-tRNA(Glu) + Diphosphate + AMP (R05578, EC 6.1.1.17). Catalysed by glutamyl-tRNA synthetase: S70_02780.
  L-Serine => L-Seryl-tRNA(Sec). ATP + L-Serine + tRNA(Sec) <=> AMP + Diphosphate + L-Seryl-tRNA(Sec) (R08218, EC 6.1.1.11). Catalysed by seryl-tRNA synthetase: S70_16565.
  L-Seryl-tRNA(Sec) => L-Selenocysteinyl-tRNA(Sec). L-Seryl-tRNA(Sec) + Selenophosphoric acid <=> L-Selenocysteinyl-tRNA(Sec) + Orthophosphate (R08219, EC 2.9.1.1). Catalysed by L-seryl-tRNA(Ser) seleniumtransferase: S70_10615, S70_14235.

## Other genes on the map
  S70_t21157: tRNA-Ala [K14218]
  S70_t21159: tRNA-Ala [K14218]
  S70_t21183: tRNA-Ala [K14218]
  S70_t21189: tRNA-Ala [K14218]
  S70_t21145: tRNA-Arg [K14219]
  S70_t21161: tRNA-Arg [K14219]
  S70_t21167: tRNA-Arg [K14219]
  S70_t21169: tRNA-Arg [K14219]
  S70_t21211: tRNA-Arg [K14219]
  S70_t21267: tRNA-Asn [K14220]
  S70_t21269: tRNA-Asn [K14220]
  S70_t21271: tRNA-Asn [K14220]
  S70_t21163: tRNA-Asp [K14221]
  S70_t21175: tRNA-Asp [K14221]
  S70_t21207: tRNA-Asp [K14221]
  S70_t21277: tRNA-Cys [K14222]
  S70_t21243: tRNA-Gln [K14223]
  S70_t21249: tRNA-Gln [K14223]
  S70_t21251: tRNA-Gln [K14223]
  S70_t21165: tRNA-Glu [K14224]
  S70_t21181: tRNA-Glu [K14224]
  S70_t21193: tRNA-Glu [K14224]
  S70_t21205: tRNA-Glu [K14224]
  S70_t21201: tRNA-Gly [K14225]
  S70_t21219: tRNA-Gly [K14225]
  S70_t21221: tRNA-Gly [K14225]
  S70_t21223: tRNA-Gly [K14225]
  S70_t21275: tRNA-Gly [K14225]
  S70_t21213: tRNA-His [K14226]
  S70_t21185: tRNA-Ile [K14227]
  S70_t21191: tRNA-Ile [K14227]
  S70_t21241: tRNA-Ile [K14227]
  S70_t21177: tRNA-Leu [K14228]
  S70_t21179: tRNA-Leu [K14228]
  S70_t21215: tRNA-Leu [K14228]
  S70_t21225: tRNA-Leu [K14228]
  S70_t21229: tRNA-Leu [K14228]
  S70_t21245: tRNA-Leu [K14228]
  S70_t21253: tRNA-Leu [K14228]
  S70_t21279: tRNA-Leu [K14228]
  S70_t21147: tRNA-Lys [K14229]
  S70_t21149: tRNA-Lys [K14229]
  S70_t21257: tRNA-Lys [K14229]
  S70_t21259: tRNA-Lys [K14229]
  S70_t21261: tRNA-Lys [K14229]
  S70_t21273: tRNA-Lys [K14229]
  S70_t21227: tRNA-Met [K14230]
  S70_t21233: tRNA-Met [K14230]
  S70_t21235: tRNA-Met [K14230]
  S70_t21237: tRNA-Met [K14230]
  S70_t21239: tRNA-Met [K14230]
  S70_t21247: tRNA-Met [K14230]
  S70_t21255: tRNA-Met [K14230]
  S70_t21263: tRNA-Met [K14230]
  S70_t21173: tRNA-Phe [K14231]
  S70_t21231: tRNA-Phe [K14231]
  S70_t21139: tRNA-Pro [K14232]
  S70_t21187: tRNA-Pro [K14232]
  S70_t21217: tRNA-Pro [K14232]
  S70_t21143: tRNA-Ser [K14233]
  S70_t21171: tRNA-Ser [K14233]
  S70_t21265: tRNA-Ser [K14233]
  S70_t21285: tRNA-Ser [K14233]
  S70_t21141: tRNA-Thr [K14234]
  S70_t21195: tRNA-Thr [K14234]
  S70_t21197: tRNA-Thr [K14234]
  S70_t21203: tRNA-Thr [K14234]
  S70_t21209: tRNA-Trp [K14235]
  S70_t21137: tRNA-Tyr [K14236]
  S70_t21199: tRNA-Tyr [K14236]
  S70_t21151: tRNA-Val [K14237]
  S70_t21153: tRNA-Val [K14237]
  S70_t21155: tRNA-Val [K14237]
  S70_t21281: tRNA-Val [K14237]
  S70_t21283: tRNA-Val [K14237]
